AGORA2 Moraxella catarrhalis BC1: Nucleotide sugar metabolism
Organism: Moraxella catarrhalis BC1
4 reactions and 4 genes.
Reactions are grouped by the subsystem they have in other AGORA2 strains.

1. GTP:alpha-D-glucose-1-phosphate guanylyltransferase
   D-Glucose 1-phosphate + GTP + proton → GDP-glucose + Diphosphate  (cytoplasm)
   Genes: E9Q_RS08970 or WP_003666326.1

2. ADP:glucose-1-phosphate adenylyltransferase
   ADP + D-Glucose 1-phosphate + proton ⇌ ADP alpha-D-glucoside(2-) + hydrogenphosphate  (cytoplasm)
   Genes: WP_003667284.1

3. Glucose-1-Phosphate Thymidylyltransferase, EC 2.7.7.24
   dTTP + D-Glucose 1-phosphate + proton → dTDP-glucose(2-) + Diphosphate  (cytoplasm)
   Genes: E9Q_RS07440
   MetaNetX MNXR69063

4. DTDPglucose 4, 6-Dehydratase, EC 4.2.1.46
   dTDP-glucose(2-) → dTDP-4-dehydro-6-deoxy-alpha-D-glucose(2-) + Water  (cytoplasm)
   MetaNetX MNXR5009